AGORA2 Aeromonas veronii TH0426: Urea cycle
Organism: Aeromonas veronii TH0426
5 reactions and 6 genes.

- Acetyl-CoA + L-glutamate → N-acetyl-L-glutamate(2-) + CoA + H+ in the cytosol. N-acetylglutamate synthase (EC 2.3.1.1), encoded by Aeromonas_veronii_TH0426__.RAST.CDS.2321.
- N(2)-acetyl-L-ornithine + H2O ⇌ Acetate + Ornithine in the cytosol. Acetylornithine deacetylase, reversible (EC 3.5.1.14, 3.5.1.16), encoded by Aeromonas_veronii_TH0426__.RAST.CDS.698 or Aeromonas_veronii_TH0426__.RAST.CDS.3347.
- Carbamoyl phosphate + Ornithine ⇌ L-citrulline + H+ + phosphate in the cytosol. ornithine carbamoyltransferase (EC 2.1.3.3), encoded by Aeromonas_veronii_TH0426__.RAST.CDS.4564 or Aeromonas_veronii_TH0426__.RAST.CDS.695.
- 2-acetamido-5-oxopentanoate + NADP+ + phosphate ⇌ N-acetyl-L-gamma-glutamyl phosphate(3-) + H+ + NADPH in the cytosol. N-acetyl-g-glutamyl-phosphate reductase (EC 1.2.1.38), encoded by Aeromonas_veronii_TH0426__.RAST.CDS.697.
- L-Glutamate 5-semialdehyde → 1-Pyrroline-5-carboxylate + H2O + H+ in the cytosol. L-Glutamate 5-Semialdehyde Dehydratase (Spontaneous), no gene assigned.